MapMan bin: Protein biosynthesis > ribosome biogenesis > large ribosomal subunit (LSU) > LSU proteome > component RPL30
Species: Actinidia chinensis
Database: MapMan bin assignment (PLAZA 5.0)
Identifier: 17.1.2.1.31
Parent bin: Protein biosynthesis > ribosome biogenesis > large ribosomal subunit (LSU) > LSU proteome

Genes assigned to this bin (7):
- Actinidia06363
- Actinidia10295
- Actinidia12856
- Actinidia22474
- Actinidia29574
- Actinidia30746
- Actinidia33160
